Oryza sativa japonica Nipponbare: enzymatic reactions outside pathways, EC 1.21

Source: RiceCyc

Reactions:
- O2 + N-[(5S)-5-amino-5-carboxypentanoyl]-L-cysteinyl-D-valine <=> 2 H2O + isopenicillin N (EC 1.21.3.1; 1.21.3.1-RXN)
   enzyme: gibberellin 20-oxidase, encoded by LOC_Os07g07420.1 (LOC_OS07G07420.1), LOC_Os05g34854.1 (LOC_OS05G34854.1)
   enzyme: gibberellin 2-beta-dioxygenase, encoded by LOC_Os05g06670.1 (LOC_OS05G06670.1)
   enzyme: gibberellin 3-beta-dioxygenase, encoded by LOC_Os05g08540.1 (LOC_OS05G08540.1)
   enzyme: isopenicillin-N synthase, encoded by LOC_Os10g41020.1 (LOC_OS10G41020.1), LOC_Os10g40990.1 (LOC_OS10G40990.1), LOC_Os10g40960.1 (LOC_OS10G40960.1), LOC_Os10g40934.1 (LOC_OS10G40934.1), LOC_Os10g40900.1 (LOC_OS10G40900.1), LOC_Os10g40880.1 (LOC_OS10G40880.1), LOC_Os10g37880.1 (LOC_OS10G37880.1), LOC_Os09g39720.1 (LOC_OS09G39720.1), LOC_Os09g18520.1 (LOC_OS09G18520.1), LOC_Os09g18470.1 (LOC_OS09G18470.1), LOC_Os09g18450.1 (LOC_OS09G18450.1), LOC_Os09g18390.1 (LOC_OS09G18390.1), LOC_Os09g07020.1 (LOC_OS09G07020.1), LOC_Os08g44590.1 (LOC_OS08G44590.1), LOC_Os08g15149.1 (LOC_OS08G15149.1), LOC_Os06g08060.1 (LOC_OS06G08060.1), LOC_Os06g08041.1 (LOC_OS06G08041.1), LOC_Os06g08032.1 (LOC_OS06G08032.1), LOC_Os06g08023.1 (LOC_OS06G08023.1), LOC_Os06g08014.1 (LOC_OS06G08014.1), LOC_Os06g07941.1 (LOC_OS06G07941.1), LOC_Os06g07932.1 (LOC_OS06G07932.1), LOC_Os06g07914.1 (LOC_OS06G07914.1), LOC_Os06g06720.1 (LOC_OS06G06720.1), LOC_Os04g57180.1 (LOC_OS04G57180.1), LOC_Os04g57160.1 (LOC_OS04G57160.1), LOC_Os04g49210.1 (LOC_OS04G49210.1), LOC_Os04g33360.1 (LOC_OS04G33360.1), LOC_Os03g63900.1 (LOC_OS03G63900.1), LOC_Os03g42130.1 (LOC_OS03G42130.1), LOC_Os03g32470.1 (LOC_OS03G32470.1), LOC_Os02g52840.1 (LOC_OS02G52840.1), LOC_Os02g21550.1 (LOC_OS02G21550.1), LOC_Os02g17940.1 (LOC_OS02G17940.1), LOC_Os01g25010.1 (LOC_OS01G25010.1), LOC_Os01g24980.1 (LOC_OS01G24980.1), LOC_Os01g09300.1 (LOC_OS01G09300.1)
